Organism: alpha proteobacterium HIMB5, genome GCA_000299095.1 (Alphaproteobacteria); 5 of 11 orthologous groups of one pathway present.

- ThiD, Hydroxymethylpyrimidine/phosphomethylpyrimidine kinase (COG0351; EC 2.7.1.49;EC 2.7.4.7): HIMB5_00010530 (AFS47803.1, 268 aa)
  4-amino-5-hydroxymethyl-2-methylpyrimidine + ATP = 4-amino-2-methyl-5-(phosphooxymethyl)pyrimidine + ADP + H(+); 4-amino-2-methyl-5-(phosphooxymethyl)pyrimidine + ATP = 4-amino-2-methyl-5-(diphosphooxymethyl)pyrimidine + ADP
- ThiS, Sulfur carrier protein ThiS (COG2104): HIMB5_00003120 (AFS47081.1, 72 aa)
- ThiE, Thiamine monophosphate synthase (COG0352; EC 2.5.1.3): HIMB5_00010750 (AFS47825.1, 206 aa), HIMB5_00013570 (AFS48095.1, 188 aa)
  (1) 2-[(2R,5Z)-2-carboxy-4-methylthiazol-5(2H)-ylidene]ethyl phosphate + 4-amino-2-methyl-5-(diphosphooxymethyl)pyrimidine + 2 H(+) = thiamine phosphate + CO2 + diphosphate. (2) 2-(2-carboxy-4-methylthiazol-5-yl)ethyl phosphate + 4-amino-2-methyl-5-(diphosphooxymethyl)pyrimidine + 2 H(+) = thiamine phosphate + CO2 + diphosphate. (3) 4-methyl-5-(2-phosphooxyethyl)-thiazole + 4-amino-2-methyl-5-(diphosphooxymethyl)pyrimidine + H(+) = thiamine phosphate + diphosphate
- ThiG, Thiazole synthase ThiGH, ThiG subunit (COG2022; EC 2.8.1.10): HIMB5_00003130 (AFS47082.1, 257 aa)
  [ThiS sulfur-carrier protein]-C-terminal-Gly-aminoethanethioate + 2-iminoacetate + 1-deoxy-D-xylulose 5-phosphate = [ThiS sulfur-carrier protein]-C-terminal Gly-Gly + 2-[(2R,5Z)-2-carboxy-4-methylthiazol-5(2H)-ylidene]ethyl phosphate + 2 H2O + H(+)
- ThiL, Thiamine monophosphate kinase (COG0611; EC 2.7.4.16): HIMB5_00006990 (AFS47457.1, 319 aa)
  thiamine phosphate + ATP = thiamine diphosphate + ADP
Not found in this genome: ThiC (COG0422), ThiI (COG0301), ThiH (COG1060), ThiM (COG2145), ThiN (COG1564), ThiR (COG1992)

Pathway or system: Thiamine biosynthesis.
